Pathway: Butanoate metabolism - Leifsonia xyli subsp. xyli CTCB07
KEGG pathway lxx00650
Organism: Leifsonia xyli subsp. xyli CTCB07 (Prokaryotes > Bacteria > Actinomycetota > Leifsonia)
Genes are placed on KEGG's reference pathway by orthology. The organism may not use every step.
Class: Metabolism > Carbohydrate metabolism

## Reactions
- Acetyl-CoA <=> Acetoacetyl-CoA. 2 Acetyl-CoA <=> CoA + Acetoacetyl-CoA (R00238, EC 2.3.1.9). Catalysed by acetyl-CoA C-acetyltransferase: yhfS (Lxx20900).
- 4-Aminobutanoate <=> Succinate semialdehyde. 4-Aminobutanoate + 2-Oxoglutarate <=> Succinate semialdehyde + L-Glutamate (R01648, EC 2.6.1.19). Catalysed by 4-aminobutyrate aminotransferase / (S)-3-amino-2-methylpropionate transaminase / 5-aminovalerate transaminase: goaG (Lxx12130), gabT (Lxx12170).
- Succinate <=> Fumarate. Quinone + Succinate <=> Hydroquinone + Fumarate (R02164, EC 1.3.5.1). Catalysed by succinate dehydrogenase flavoprotein subunit: sdhA (Lxx04520); succinate dehydrogenase iron-sulfur subunit: sdhB (Lxx04510); succinate dehydrogenase cytochrome b subunit: sdhC (Lxx04540); succinate dehydrogenase membrane anchor subunit: sdhD (Lxx04530).
- Pyruvate => (S)-2-Acetolactate. (S)-2-Acetolactate + CO2 <=> 2 Pyruvate (R00226, EC 2.2.1.6). Catalysed by acetolactate synthase I/II/III large subunit: ilvB (Lxx13200); acetolactate synthase I/III small subunit: ilvN (Lxx13180).
